A KEGG organism pathway
Organism: Wenyingzhuangia fucanilytica (Prokaryotes > Bacteria > Bacteroidota > Wenyingzhuangia)
Derived from the reference map by orthology, which does not show that the pathway is active here.

Genes:
  rpoB (AXE80_02295): DNA-directed RNA polymerase subunit beta [K03043; EC 2.7.7.6]
  AXE80_02300: DNA-directed RNA polymerase subunit beta' [K03046; EC 2.7.7.6]
  AXE80_11375: DNA-directed RNA polymerase subunit alpha [K03040; EC 2.7.7.6]

This pathway is RNA polymerase - Wenyingzhuangia fucanilytica.
KEGG pathway wfu03020
Class: Genetic Information Processing > Transcription
